Organism: Allochromatium vinosum DSM 180. Proteins placed by automatic annotation (unreviewed entries).

Sub-pathway: 7,8-dihydroneopterin triphosphate from GTP
Step 1 of 1: GTP cyclohydrolase I (EC 3.5.4.16). Genes: folE2 (Alvin_0766, D3RQA8)
  GTP + H2O = 7,8-dihydroneopterin 3'-triphosphate + formate + H(+) [RHEA:17473]

Pathway: 7,8-dihydroneopterin triphosphate biosynthesis (cofactor biosynthesis) in Allochromatium vinosum DSM 180.
